# Autophagy - other - Globicephala melas (long-finned pilot whale)
KEGG pathway gmf04136
Organism: Globicephala melas (long-finned pilot whale) (Eukaryotes > Animals > Mammals > Artiodactyla)
Projected from a reference pathway through KEGG orthologs, so not all of it need apply to this organism.
Class: Cellular Processes > Transport and catabolism

[Interactions and regulation (reference wiring, genes placed by orthology)]
- RPTOR binds MTOR.
- MTOR binds MLST8.
- The complex of RPTOR + MTOR + MLST8 inhibits the complex of ULK2 + ATG13 + ATG101 by phosphorylation.
- The complex of RPTOR + MTOR + MLST8 activates IGBP1/115838769 [IGBP1]/132593277 [IGBP1].
- IGBP1/115838769 [IGBP1]/132593277 [IGBP1] activates PPP2CB/PPP2CA.
- PPP2CB/PPP2CA inhibits the complex of ULK2 + ATG13 + ATG101 by dephosphorylation.
- ULK2 activates ATG13.
- ATG13 binds ATG101.
- PIK3C3 activates 1-Phosphatidyl-D-myo-inositol by phosphorylation.
- ATG10 activates ATG12.
- ATG5 binds ATG12.
- ATG16L1 binds the complex of ATG12 + ATG5.
- The complex of ATG16L1 + ATG12 + ATG5 indirectly activates GABARAPL1/GABARAP/GABARAPL2.
- The complex of ATG16L1 + ATG12 + ATG5 activates ATG3.
- ATG3 activates GABARAPL1/GABARAP/GABARAPL2.
- ATG4A group (ATG4A, ATG4B, ATG4C, ATG4D) activates GABARAPL1/GABARAP/GABARAPL2.
- ATG4A group inhibits the complex of GABARAPL1/GABARAP/GABARAPL2 + Phosphatidylethanolamine.
- ATG7 activates ATG12 and GABARAPL1/GABARAP/GABARAPL2.

[Genes]
- PIK3C3 (115845781): (RefSeq) phosphatidylinositol 3-kinase catalytic subunit type 3 isoform X1 [K00914; EC 2.7.1.137]
- PPP2CB (115840112): (RefSeq) serine/threonine-protein phosphatase 2A catalytic subunit beta isoform [K04382; EC 3.1.3.16]
- PPP2CA (138842623): (RefSeq) serine/threonine-protein phosphatase 2A catalytic subunit alpha isoform [K04382; EC 3.1.3.16]
- MTOR (115864626): (RefSeq) serine/threonine-protein kinase mTOR [K07203; EC 2.7.11.1]
- RPTOR (115845406): (RefSeq) regulatory-associated protein of mTOR [K07204]
- MLST8 (115848173): (RefSeq) target of rapamycin complex subunit LST8 isoform X1 [K08266]
- ULK2 (115855778): (RefSeq) serine/threonine-protein kinase ULK2 isoform X1 [K08269; EC 2.7.11.1]
- ATG13 (115857484): (RefSeq) autophagy-related protein 13 isoform X4 [K08331]
- PIK3R4 (115863490): (RefSeq) phosphoinositide 3-kinase regulatory subunit 4 [K08333; EC 2.7.11.1]
- BECN1 (115843823): (RefSeq) beclin-1 isoform X1 [K08334]
- BECN2 (115859553): (RefSeq) beclin-2 [K08334]
- ATG12 (115860232): (RefSeq) ubiquitin-like protein ATG12 isoform X1 [K08336]
- ATG7 (115844086): (RefSeq) ubiquitin-like modifier-activating enzyme ATG7 isoform X1 [K08337]
- ATG5 (115866982): (RefSeq) autophagy protein 5 isoform X1 [K08339]
- GABARAPL1 (115840965): (RefSeq) gamma-aminobutyric acid receptor-associated protein-like 1 [K08341]
- GABARAP (115856156): (RefSeq) gamma-aminobutyric acid receptor-associated protein [K08341]
- GABARAPL2 (115856799): (RefSeq) gamma-aminobutyric acid receptor-associated protein-like 2 [K08341]
- ATG4A (115841636): (RefSeq) cysteine protease ATG4A isoform X3 [K08342; EC 3.4.22.-]
- ATG4B (115849248): (RefSeq) cysteine protease ATG4B isoform X2 [K08342; EC 3.4.22.-]
- ATG4C (115858209): (RefSeq) cysteine protease ATG4C [K08342; EC 3.4.22.-]
- ATG4D (115865195): (RefSeq) cysteine protease ATG4D isoform X1 [K08342; EC 3.4.22.-]
- ATG3 (115842140): (RefSeq) ubiquitin-like-conjugating enzyme ATG3 [K08343]
- 115838769: immunoglobulin-binding protein 1-like [K17606]
- IGBP1 (115849366): (RefSeq) immunoglobulin-binding protein 1 [K17606]
- 132593277: LOW QUALITY PROTEIN: immunoglobulin-binding protein 1-like [K17606]
- ATG10 (115847306): (RefSeq) ubiquitin-like-conjugating enzyme ATG10 isoform X2 [K17888]
- ATG16L1 (115860450): (RefSeq) autophagy-related protein 16-1 isoform X2 [K17890]
- ATG2A (115840571): (RefSeq) autophagy-related protein 2 homolog A isoform X2 [K17906]
- ATG2B (115867262): (RefSeq) autophagy-related protein 2 homolog B isoform X1 [K17906]
- ATG9A (115844721): (RefSeq) autophagy-related protein 9A isoform X2 [K17907]
- ATG9B (115851958): (RefSeq) LOW QUALITY PROTEIN: autophagy-related protein 9B [K17907]
- WIPI1 (115842757): (RefSeq) WD repeat domain phosphoinositide-interacting protein 1 isoform X3 [K17908]
- WIPI2 (115847116): (RefSeq) WD repeat domain phosphoinositide-interacting protein 2 isoform X1 [K17908]
- ATG101 (115849984): (RefSeq) autophagy-related protein 101 [K19730]
